Pathway: Sulfur metabolism - Pseudomonas tolaasii
KEGG pathway ptol00920
Organism: Pseudomonas tolaasii (Prokaryotes > Bacteria > other Gammaproteobacteria > Pseudomonas)
Genes are placed on KEGG's reference pathway by orthology. The organism may not use every step.
Only part of this genome's gene assignments is listed here.
Class: Metabolism > Energy metabolism

[Cysteine biosynthesis, serine => cysteine (module M00021, complete in this genome)]
1) L-Serine => O-Acetyl-L-serine. L-Serine + Acetyl-CoA <=> O-Acetyl-L-serine + CoA (R00586, EC 2.3.1.30). Catalysed by serine O-acetyltransferase: cysE (I7845_23900).
2) O-Acetyl-L-serine + Hydrogen sulfide => L-Cysteine. O-Acetyl-L-serine + Hydrogen sulfide <=> L-Cysteine + Acetate (R00897, EC 2.5.1.47). Catalysed by cysteine synthase: I7845_21535.

[Assimilatory sulfate reduction, sulfate => H2S (module M00176, complete in this genome)]
1) Sulfate <=> Adenylyl sulfate. ATP + Sulfate <=> Diphosphate + Adenylyl sulfate (R00529, EC 2.7.7.4). Catalysed by bifunctional enzyme CysN/CysC: cysN (I7845_03915), cysN (I7845_21070); sulfate adenylyltransferase subunit 2: cysD (I7845_03910), cysD (I7845_21065).
2) Adenylyl sulfate => 3'-Phosphoadenylyl sulfate. ATP + Adenylyl sulfate <=> ADP + 3'-Phosphoadenylyl sulfate (R00509, EC 2.7.1.25). Catalysed by bifunctional enzyme CysN/CysC: cysN.
3) 3'-Phosphoadenylyl sulfate => Sulfite. Reaction R02021.
4) Sulfite <=> Hydrogen sulfide. Reaction R00858 or R00859.

[Further reactions]
  3-(Methylthio)propanoyl-CoA => 3-(Methylthio)acryloyl-CoA. 3-(Methylthio)propanoyl-CoA + Acceptor <=> 3-(Methylthio)acryloyl-CoA + Reduced acceptor (R11130, EC 1.3.99.41). Catalysed by 3-(methylsulfanyl)propanoyl-CoA dehydrogenase: I7845_26415.
  3'-Phosphoadenylyl sulfate => Adenylyl sulfate. 3'-Phosphoadenylyl sulfate + H2O <=> Adenylyl sulfate + Orthophosphate (R00508, EC 3.1.3.7). Catalysed by 3'(2'), 5'-bisphosphate nucleotidase: cysQ (I7845_01380).
  Thiosulfate => Sulfite. Thiosulfate + Cyanide ion <=> Sulfite + Thiocyanate (R01931, EC 2.8.1.1). Catalysed by thiosulfate sulfurtransferase: glpE (I7845_26270).
  Taurine => Sulfite. Taurine + 2-Oxoglutarate + Oxygen <=> Sulfite + Aminoacetaldehyde + Succinate + CO2 (R05320, EC 1.14.11.17). Catalysed by taurine dioxygenase: tauD (I7845_01245).
  Alkanesulfonate => Sulfite. Alkanesulfonate + Reduced FMN + Oxygen <=> Aldehyde + FMN + Sulfite + H2O (R07210, EC 1.14.14.5). Catalysed by FMN reductase: msuE (I7845_09435), ssuE (I7845_27645).
  Dimethyl sulfone => Methanesulfonic acid. Dimethyl sulfone + 2 Reduced FMN + 2 Oxygen <=> Methanesulfonic acid + Formaldehyde + 2 FMN + 2 H2O (R10203, EC 1.14.14.35). Catalysed by dimethylsulfone monooxygenase: sfnG (I7845_12220).
  Methanesulfonic acid => Sulfite. Methanesulfonic acid + Reduced FMN + Oxygen <=> FMN + Sulfite + H2O + Formaldehyde (R10206, EC 1.14.14.34, 1.14.14.5). Catalysed by FMN reductase: msuE, ssuE.

[Other genes on the map]
  cysT (I7845_00980): sulfate/thiosulfate transport system permease protein [K02046]
  cysW (I7845_00985): sulfate/thiosulfate transport system permease protein [K02047]
  tauB (I7845_01255): taurine transport system ATP-binding protein [K10831; EC 7.6.2.7]
  tauA (I7845_01260): taurine transport system substrate-binding protein [K15551]
  tauA (I7845_27660): taurine transport system substrate-binding protein [K15551]
  tauC (I7845_01250): taurine transport system permease protein [K15552]

[Modules complete in this genome]
  Cysteine biosynthesis, serine => cysteine (M00021)
  Assimilatory sulfate reduction, sulfate => H2S (M00176)
